# RNA processing > RNA 3'-end processing > mRNA polyadenylation > Cleavage and Polyadenylation Specificity Factor (CPSF) complex > component CPSF100/Ydh1

Organism: Solanum lycopersicum
Source: MapMan bin assignment (PLAZA 5.0)

Genes assigned to this bin (1):
- LOC101254167 (cleavage and polyadenylation specificity factor subunit 2)

Identifier: 16.3.1.2.2
Parent bin: RNA processing > RNA 3'-end processing > mRNA polyadenylation > Cleavage and Polyadenylation Specificity Factor (CPSF) complex
